Organism: Nocardiopsis flavescens. Proteins placed by automatic annotation (unreviewed entries).

Sub-pathway: pyridoxal 5'-phosphate from pyridoxine 5'-phosphate
Step 1 of 1: pyridoxal 5'-phosphate synthase (EC 1.4.3.5). Genes: pdxH (SAMN05421803_103380, A0A1M6GE35)
  pyridoxine 5'-phosphate + O2 = pyridoxal 5'-phosphate + H2O2 [RHEA:15149]
  pyridoxamine 5'-phosphate + O2 + H2O = pyridoxal 5'-phosphate + H2O2 + NH4(+) [RHEA:15817]

Pathway: pyridoxal 5'-phosphate salvage (cofactor metabolism) in Nocardiopsis flavescens.
